Organism: Enterococcus phoeniculicola ATCC BAA-412. Proteins placed by automatic annotation (unreviewed entries).

Member: D-alanine--[D-alanyl-carrier protein] ligase (EC 6.2.1.54). Genes: dltA (UC3_02136, R3TNQ2)
  holo-[D-alanyl-carrier protein] + D-alanine + ATP = D-alanyl-[D-alanyl-carrier protein] + AMP + diphosphate [RHEA:55132]
Other members. Genes: UC3_02135 (R3TPY8), UC3_02133 (R3W638), dltC (UC3_02134, R3W6F6)

Pathway: lipoteichoic acid biosynthesis (cell wall biogenesis) in Enterococcus phoeniculicola ATCC BAA-412.
